Pathway: Carbon fixation pathways in prokaryotes - Rathayibacter toxicus WAC3373
KEGG pathway rtc00720
Organism: Rathayibacter toxicus WAC3373 (Prokaryotes > Bacteria > Actinomycetota > Rathayibacter)
Projected from a reference pathway through KEGG orthologs, so not all of it need apply to this organism.
Class: Metabolism > Energy metabolism

Carbon fixation is an important pathway for autotrophs living in various environments. Plants and cyanobacteria fix CO2 as organic compounds using solar energy mainly by the reductive pentose phosphate cycle (also called Calvin cycle, Calvin-Benson cycle, or Calvin-Benson-Bassham cycle). There are, at least, five additional carbon fixation pathways known to exist in autotrophic bacteria and archaea, which differ in reducing compounds, energy source, and oxygen sensitivity of enzymes. (i) The reductive citric acid cycle (Arnon-Buchanan cycle) is found in microaerophiles and anaerobes, such as green sulfur bacteria. In one complete turn of this cycle, four molecules of CO2 are fixed by the enzymes that are sensitive to oxygen, resulting in the production of one molecule of oxaloacetate, which is itself an intermediate of the cycle. (ii) The reductive acetyl-CoA pathway (Wood-Ljungdahl pathway) is found in strictly anaerobic bacteria and archaea (Proteobacteria, Planctomycetes, Spirochaetes, and Euryarchaeota), some of which are methane-forming. A bifunctional enzyme, carbon monoxide dehydrogenase/acetyl-CoA synthase, catalyzes the reactions from CO2 to CO and from CO2 to a methyl group, and then to generate acetyl-CoA. (iii) The 3-hydroxypropionate bicycle is found in some green non-sulphur bacteria of the family Chloroflexaceae. In one complete turn of this bicycle, three molecules of bicarbonate are converted into one molecule of pyruvate. In addition, this bicycle provides the secondary benefit of useful intermediates for biosynthesis: acetyl-CoA, glyoxylate, and succinyl-CoA. (iv) The hydroxypropionate-hydroxybutyrate cycle is found in aerobic Crenarchaeota, Acidianus, Metallosphaera, and Sulfolobales. Some of the intermediates and the carboxylation reactions are the same as in the 3-hydroxypropionate bicycle. One complete turn of this cycle generates two molecules of acetyl-CoA, one of which is reutilized in the the cycle and the other is removed for cell material biosynthesis. (v) The dicarboxylate-hydroxybutyrate cycle was named after its intermediates: succinate (a kind of dicarboxylate) and hydroxybutyrate. This cycle has been found only in Ignicoccus hospitals, a strictly anaerobic hyperthermophilic archaea. Recent genome study suggests that this cycle may exist in Desulfurococcales (to which Ignicoccus belongs) and Thermoproteales (a taxon close to the origin of archaea). The first half of the cycle, from acetyl-CoA to succinate-CoA, corresponds to the reductive citric acid cycle and the latter half of the cycle, from succinate-CoA to two molecules of acetyl-CoA, corresponds to the hydroxypropionate-hydroxybutyrate cycle.

## Phosphate acetyltransferase-acetate kinase pathway, acetyl-CoA => acetate (module M00579, complete in this genome)
Step 1: Acetyl-CoA <=> Acetyl phosphate. Acetyl-CoA + Orthophosphate <=> CoA + Acetyl phosphate (R00230, EC 2.3.1.8). Catalysed by phosphate acetyltransferase: APU90_07600.
Step 2: Acetyl phosphate <=> Acetate. ATP + Acetate <=> ADP + Acetyl phosphate (R00315, EC 2.7.2.1). Catalysed by acetate kinase: APU90_07605.

## Further reactions
  Succinate <=> Fumarate. Quinone + Succinate <=> Hydroquinone + Fumarate (R02164, EC 1.3.5.1). Catalysed by succinate dehydrogenase flavoprotein subunit: APU90_08050; succinate dehydrogenase iron-sulfur subunit: APU90_08045; succinate dehydrogenase cytochrome b subunit: APU90_08060; succinate dehydrogenase membrane anchor subunit: APU90_08055.
  Fumarate <=> (S)-Malate. (S)-Malate <=> Fumarate + H2O (R01082, EC 4.2.1.2). Catalysed by fumarate hydratase, class II: aspA (APU90_08790).
  Phosphoenolpyruvate => Oxaloacetate. Orthophosphate + Oxaloacetate <=> H2O + Phosphoenolpyruvate + CO2 (R00345, EC 4.1.1.31). Catalysed by phosphoenolpyruvate carboxylase: APU90_01595.
  Succinate => Succinyl-CoA. ATP + Succinate + CoA <=> ADP + Orthophosphate + Succinyl-CoA (R00405, EC 6.2.1.5). Catalysed by succinyl-CoA synthetase alpha subunit: APU90_03390; succinyl-CoA synthetase beta subunit: APU90_03395.
  2-Oxoglutarate => Isocitrate. Isocitrate + NADP+ <=> 2-Oxoglutarate + CO2 + NADPH + H+ (R00267, EC 1.1.1.42). Catalysed by isocitrate dehydrogenase: APU90_03365.
  Isocitrate => cis-Aconitate. Isocitrate <=> cis-Aconitate + H2O (R01900, EC 4.2.1.3). Catalysed by aconitate hydratase: acnA (APU90_00180).
  cis-Aconitate => Citrate. Citrate <=> cis-Aconitate + H2O (R01325, EC 4.2.1.3). Catalysed by aconitate hydratase: acnA.
  10-Formyltetrahydrofolate => 5,10-Methenyltetrahydrofolate. 5,10-Methenyltetrahydrofolate + H2O <=> 10-Formyltetrahydrofolate + H+ (R01655, EC 3.5.4.9). Catalysed by methylenetetrahydrofolate dehydrogenase (NADP+) / methenyltetrahydrofolate cyclohydrolase: APU90_03330.
  5,10-Methenyltetrahydrofolate => 5,10-Methylenetetrahydrofolate. 5,10-Methylenetetrahydrofolate + NADP+ <=> 5,10-Methenyltetrahydrofolate + NADPH (R01220, EC 1.5.1.5). Catalysed by methylenetetrahydrofolate dehydrogenase (NADP+) / methenyltetrahydrofolate cyclohydrolase: APU90_03330.
  5,10-Methylenetetrahydrofolate => 5-Methyltetrahydrofolate. 5-Methyltetrahydrofolate + NAD+ <=> 5,10-Methylenetetrahydrofolate + NADH + H+ (R07168, EC 1.5.1.54). Catalysed by methylenetetrahydrofolate reductase (NADH): APU90_01955, APU90_07550.
  Acetate => Acetyl-CoA. ATP + Acetate + CoA <=> AMP + Diphosphate + Acetyl-CoA (R00235, EC 6.2.1.1). Catalysed by acetyl-CoA synthetase: APU90_07690, APU90_05305.

## Modules complete in this genome
  Phosphate acetyltransferase-acetate kinase pathway, acetyl-CoA => acetate (M00579)
